Heme O biosynthesis in Streptomyces thermolilacinus SPC6

Class: Porphyrin-containing compound metabolism. Proteins placed by automatic annotation (unreviewed entries).

Sub-pathway: heme O from protoheme
Step 1 of 1: heme o synthase (EC 2.5.1.141). Genes: ctaB (J116_022055, A0A1D3E122)
  heme b + (2E,6E)-farnesyl diphosphate + H2O = Fe(II)-heme o + diphosphate [RHEA:28070]
